Organism: Heterocephalus glaber
Source: Rat Genome Database Pathway Ontology annotations
Evidence codes: ISO sequence orthology

Genes annotated directly: ISO from SMPDB (21):
- Klkb1 (kallikrein B1)
- F13b (coagulation factor XIII B chain)
- Plat (plasminogen activator, tissue type)
- F9 (coagulation factor IX)
- Col1a1 (collagen type I alpha 1 chain)
- Fga (fibrinogen alpha chain)
- Plg (plasminogen)
- F12 (coagulation factor XII)
- Fgg (fibrinogen gamma chain)
- F2 (coagulation factor II, thrombin)
- F8 (coagulation factor VIII)
- F3 (coagulation factor III, tissue factor)
- F10 (coagulation factor X)
- F13a1 (coagulation factor XIII A chain)
- Serpinc1 (serpin family C member 1)
- F7 (coagulation factor VII)
- F5 (coagulation factor V)
- F11 (coagulation factor XI)
- Fgb (fibrinogen beta chain)
- Ggcx (gamma-glutamyl carboxylase)
- Vkorc1 (vitamin K epoxide reductase complex subunit 1)

Pathway: enoxaparin pharmacodynamics pathway
The pathway of enoxaparin-target interaction and of the biochemical or physiological responses to drug. Enoxaparin is a low molecular weight heparin derivative anticoagulant that binds to and activates the thrombin inhibitor antithrombin III (AT). Genetic variations can cause differences in the response of the organism to the drug.
Identifier: PW:0002332
Parent terms: is a enoxaparin drug pathway
